Arginine and proline metabolism - Yimella sp. cx-51
KEGG pathway yim00330
Organism: Yimella sp. cx-51 (Prokaryotes > Bacteria > Actinomycetota > Yimella)
Genes are placed on KEGG's reference pathway by orthology. The organism may not use every step.
Class: Metabolism > Amino acid metabolism

[Proline biosynthesis, glutamate => proline (module M00015, complete in this genome)]
1) L-Glutamate => L-Glutamyl 5-phosphate. ATP + L-Glutamate <=> ADP + L-Glutamyl 5-phosphate (R00239, EC 2.7.2.11). Catalysed by glutamate 5-kinase: J5M86_05555.
2) L-Glutamyl 5-phosphate => L-Glutamate 5-semialdehyde. L-Glutamate 5-semialdehyde + Orthophosphate + NADP+ <=> L-Glutamyl 5-phosphate + NADPH + H+ (R03313, EC 1.2.1.41). Catalysed by glutamate-5-semialdehyde dehydrogenase: J5M86_05565.
3) L-Glutamate 5-semialdehyde <=> (S)-1-Pyrroline-5-carboxylate. L-Glutamate 5-semialdehyde <=> (S)-1-Pyrroline-5-carboxylate + H2O (R03314). Non-enzymatic.
4) (S)-1-Pyrroline-5-carboxylate <=> L-Proline. L-Proline + NADP+ <=> (S)-1-Pyrroline-5-carboxylate + NADPH + H+ (R01251, EC 1.5.1.2). Catalysed by pyrroline-5-carboxylate reductase: proC (J5M86_02330).

[Proline degradation, proline => glutamate (module M00970, complete in this genome)]
1) L-Proline => (S)-1-Pyrroline-5-carboxylate. L-Proline + Quinone <=> (S)-1-Pyrroline-5-carboxylate + Hydroquinone (R01253, EC 1.5.5.2). Catalysed by proline dehydrogenase: J5M86_02325.
2) (S)-1-Pyrroline-5-carboxylate <=> L-Glutamate 5-semialdehyde. L-Glutamate 5-semialdehyde <=> (S)-1-Pyrroline-5-carboxylate + H2O (R03314). Non-enzymatic.
3) L-Glutamate 5-semialdehyde => L-Glutamate. L-Glutamate 5-semialdehyde + NADP+ + H2O <=> L-Glutamate + NADPH + H+ (R13148, EC 1.2.1.88). Catalysed by 1-pyrroline-5-carboxylate dehydrogenase: pruA (J5M86_04615).

[Further reactions]
* S-Adenosylmethioninamine + Putrescine => Spermidine. S-Adenosylmethioninamine + Putrescine <=> 5'-Methylthioadenosine + Spermidine (R01920, EC 2.5.1.16). Catalysed by spermidine synthase: J5M86_09815.
* N4-Acetylaminobutanal => 4-Acetamidobutanoate. N4-Acetylaminobutanal + NAD+ + H2O <=> 4-Acetamidobutanoate + NADH + H+ (R05050, EC 1.2.1.3). Catalysed by aldehyde dehydrogenase (NAD+): J5M86_03955.
* (S)-1-Pyrroline-5-carboxylate <=> L-Proline. L-Proline + NAD+ <=> (S)-1-Pyrroline-5-carboxylate + NADH + H+ (R01248, EC 1.5.1.2). Catalysed by pyrroline-5-carboxylate reductase: proC.
* 4-Guanidinobutanamide => 4-Guanidinobutanoate. 4-Guanidinobutanamide + H2O <=> 4-Guanidinobutanoate + Ammonia (R03180, EC 3.5.1.4). Catalysed by amidase: J5M86_14805, J5M86_07890.
* Agmatine => N-Carbamoylputrescine. Agmatine + H2O <=> N-Carbamoylputrescine + Ammonia (R01416, EC 3.5.3.12). Catalysed by agmatine deiminase: J5M86_09540.
* N-Carbamoylputrescine => Putrescine. N-Carbamoylputrescine + H2O <=> Putrescine + CO2 + Ammonia (R01152, EC 3.5.1.53). Catalysed by N-carbamoylputrescine amidase: J5M86_09535.
* 4-Aminobutyraldehyde => 4-Aminobutanoate. 4-Aminobutyraldehyde + NADP+ + H2O <=> 4-Aminobutanoate + NADPH + H+ (R01986, EC 1.2.1.3). Catalysed by aldehyde dehydrogenase (NAD+): J5M86_03955.
* 4-Aminobutyraldehyde => 4-Aminobutanoate. 4-Aminobutyraldehyde + NAD+ + H2O <=> 4-Aminobutanoate + NADH + H+ (R02549, EC 1.2.1.3). Catalysed by aldehyde dehydrogenase (NAD+): J5M86_03955.
* Putrescine => 4-Aminobutyraldehyde. Putrescine + Pyruvate <=> 4-Aminobutyraldehyde + L-Alanine (R08714, EC 2.6.1.113). Catalysed by putrescine---pyruvate transaminase: J5M86_05810.
* Creatine => Urea + Sarcosine. Creatine + H2O <=> Sarcosine + Urea (R01566, EC 3.5.3.3). Catalysed by creatinase: J5M86_00600.
* L-Glutamate 5-semialdehyde => L-Glutamate. L-Glutamate 5-semialdehyde + NAD+ + H2O <=> L-Glutamate + NADH + H+ (R00245, EC 1.2.1.88). Catalysed by 1-pyrroline-5-carboxylate dehydrogenase: pruA.
* (S)-1-Pyrroline-5-carboxylate => L-Glutamate. (S)-1-Pyrroline-5-carboxylate + NAD+ + 2 H2O <=> L-Glutamate + NADH + H+ (R00707, EC 1.2.1.88). Catalysed by 1-pyrroline-5-carboxylate dehydrogenase: pruA.
* L-1-Pyrroline-3-hydroxy-5-carboxylate => Hydroxyproline. Hydroxyproline + NAD+ <=> L-1-Pyrroline-3-hydroxy-5-carboxylate + NADH + H+ (R03291, EC 1.5.1.2). Catalysed by pyrroline-5-carboxylate reductase: proC.
* L-1-Pyrroline-3-hydroxy-5-carboxylate => Hydroxyproline. Hydroxyproline + NADP+ <=> L-1-Pyrroline-3-hydroxy-5-carboxylate + NADPH + H+ (R03293, EC 1.5.1.2). Catalysed by pyrroline-5-carboxylate reductase: proC.
* L-4-Hydroxyglutamate semialdehyde => L-erythro-4-Hydroxyglutamate. L-erythro-4-Hydroxyglutamate + NADH + H+ <=> L-4-Hydroxyglutamate semialdehyde + NAD+ + H2O (R05051, EC 1.2.1.88). Catalysed by 1-pyrroline-5-carboxylate dehydrogenase: pruA.
* L-1-Pyrroline-3-hydroxy-5-carboxylate => L-erythro-4-Hydroxyglutamate. L-1-Pyrroline-3-hydroxy-5-carboxylate + NAD+ + 2 H2O <=> L-erythro-4-Hydroxyglutamate + NADH + H+ (R04444, EC 1.2.1.88). Catalysed by 1-pyrroline-5-carboxylate dehydrogenase: pruA.
* L-1-Pyrroline-3-hydroxy-5-carboxylate => L-erythro-4-Hydroxyglutamate. L-1-Pyrroline-3-hydroxy-5-carboxylate + NADP+ + 2 H2O <=> L-erythro-4-Hydroxyglutamate + NADPH + H+ (R04445, EC 1.2.1.88). Catalysed by 1-pyrroline-5-carboxylate dehydrogenase: pruA.
* Peptide => L-Proline. Peptide + H2O <=> L-Proline + Peptide (R00135, EC 3.4.11.5). Catalysed by proline iminopeptidase: J5M86_07585.

[Modules complete in this genome]
* Proline biosynthesis, glutamate => proline (M00015)
* Proline degradation, proline => glutamate (M00970)
